AGORA2 Enterococcus flavescens ERR2221403: Cholesterol metabolism
Organism: Enterococcus flavescens ERR2221403
5 reactions and 6 genes.

- Dimethylallyl diphosphate + Isopentenyl diphosphate → Geranyl diphosphate + Diphosphate in the cytosol. Dimethylallyltranstransferase (EC 2.5.1.1), encoded by unknown genes and ERR2221403.contigs.RAST.CDS.2546.
- Geranyl diphosphate + Isopentenyl diphosphate → Farnesyl diphosphate + Diphosphate in the cytosol. Geranyltranstransferase (EC 2.5.1.10), encoded by ERR2221403.contigs.RAST.CDS.2546 and unknown genes.
- 2 Farnesyl diphosphate → Dehydrosqualene + 2 Diphosphate in the cytosol. farnesyl-diphosphate:farnesyl-diphosphate farnesyltransferase (4,4-diapophytoene forming), encoded by ERR2221403.contigs.RAST.CDS.2612.
- Farnesyl diphosphate + Isopentenyl diphosphate → 2-trans,6-trans,10-trans-geranylgeranyl diphosphate(3-) + Diphosphate in the cytosol. Farnesyltranstransferase (EC 2.5.1.29), encoded by (ERR2221403.contigs.RAST.CDS.628 or ERR2221403.contigs.RAST.CDS.467) or ERR2221403.contigs.RAST.CDS.466.
- Farnesyl diphosphate + Isopentenyl diphosphate → Diphosphate + trans,trans,cis-Geranylgeranyl diphosphate in the cytosol. Farnesyltranstransferase (Trans, Trans, Cis-Geranylgeranyl Diphosphate-Generating) (EC 2.5.1.-), encoded by ERR2221403.contigs.RAST.CDS.2063.

Genes: ERR2221403.contigs.RAST.CDS.2546, ERR2221403.contigs.RAST.CDS.2612, ERR2221403.contigs.RAST.CDS.628, ERR2221403.contigs.RAST.CDS.467, ERR2221403.contigs.RAST.CDS.466, ERR2221403.contigs.RAST.CDS.2063